Path2Models BMID000000141152: Pyrimidine metabolism
Organism: Shewanella sp. (strain ANA-3)
80 reactions and 80 genes.
The model assigns no subsystems; reactions are grouped by the KEGG pathway of their KEGG reaction, so a group may be only a fragment of its pathway. Arrows are two-way because the pipeline did not curate directions.

1. ATP:UMP phosphotransferase (MNXR56029_i), EC 2.7.4.14, 2.7.4.22, 2.7.4.25, 2.7.4.4
   UDP + ADP <=> ATP + UMP(2-)  (intracellular)
   Genes: Shewana3_2813 or Shewana3_1976 or MetaCyc_GJ9K_2918_MONOMER or MetaCyc_GJ9K_2054_MONOMER

2. UMP:diphosphate phospho-alpha-D-ribosyltransferase (MNXR56037_i), EC 2.4.2.9
   uracil + 5-phosphoribosyl diphosphate <=> diphosphate(3-) + UMP(2-)  (intracellular)
   Genes: Shewana3_2544 or MetaCyc_GJ9K_2645_MONOMER

3. Orotidine-5'-phosphate:diphosphate phospho-alpha-D-ribosyl-transferase (MNXR55810_i), EC 2.4.2.10
   orotate + 5-phosphoribosyl diphosphate <=> diphosphate(3-) + orotidine 5'-phosphate(3-)  (intracellular)
   Genes: Shewana3_3776 or MetaCyc_GJ9K_3899_MONOMER

4. orotidine-5'-phosphate carboxy-lyase (UMP-forming) (MNXR3967_i), EC 4.1.1.23
   H(+) + orotidine 5'-phosphate(3-) <=> CO(2) + UMP(2-)  (intracellular)
   Genes: Shewana3_1981 or MetaCyc_GJ9K_2059_MONOMER

5. ATP:uridine 5'-phosphotransferase (MNXR5306_i), EC 2.7.1.48
   H(+) + ADP + UMP(2-) <=> uridine + ATP  (intracellular)
   Genes: Shewana3_1762 or MetaCyc_GJ9K_3514_MONOMER or MetaCyc_GJ9K_1840_MONOMER

6. UTP:uridine 5'-phosphotransferase (MNXR59210_i), EC 2.7.1.48
   2 H(+) + UDP + UMP(2-) <=> UTP (3-) + uridine  (intracellular)
   Genes: Shewana3_1762

7. GTP:uridine 5'-phosphotransferase (MNXR56043_i), EC 2.7.1.48
   H(+) + uridine + GTP <=> H(+) + GDP(2-) + UMP(2-)  (intracellular)
   Genes: Shewana3_1762 or MetaCyc_GJ9K_3514_MONOMER or MetaCyc_GJ9K_1840_MONOMER

8. GTP:cytidine 5'-phosphotransferase (MNXR55181_i), EC 2.7.1.-, 2.7.1.48
   H(+) + cytidine + GTP <=> H(+) + GDP(2-) + CMP  (intracellular)
   Genes: Shewana3_1762

9. ITP:uridine 5'-phosphotransferase (MNXR56044_i), EC 2.7.1.48
   2 H(+) + UMP(2-) + IDP <=> uridine + ITP(3-)  (intracellular)
   Genes: Shewana3_1762

10. ITP:cytidine 5'-phosphotransferase (MNXR59209_i), EC 2.7.1.48
   2 H(+) + CMP + IDP <=> cytidine + ITP(3-)  (intracellular)
   Genes: Shewana3_1762

11. ATP:cytidine 5'-phosphotransferase (MNXR1376_i), EC 2.7.1.-, 2.7.1.48, 2.7.1.76
   H(+) + CMP + ADP <=> ATP + cytidine  (intracellular)
   Genes: Shewana3_1762

12. UTP:cytidine 5'-phosphotransferase (MNXR59163_i), EC 2.7.1.48
   2 H(+) + UDP + CMP <=> UTP (3-) + cytidine  (intracellular)
   Genes: Shewana3_1762

13. dATP:cytidine 5'-phosphotransferase (MNXR59265_i), EC 2.7.1.48
   H(+) + CMP + dADP <=> dATP + cytidine  (intracellular)
   Genes: Shewana3_1762

14. dGTP:cytidine 5'-phosphotransferase (MNXR59318_i), EC 2.7.1.48
   2 H(+) + CMP + dGDP <=> cytidine + dGTP(3-)  (intracellular)
   Genes: Shewana3_1762

15. dTTP:cytidine 5'-phosphotransferase (MNXR59319_i), EC 2.7.1.48
   2 H(+) + dTDP + CMP <=> cytidine + dTTP(3-)  (intracellular)
   Genes: Shewana3_1762

16. dCTP:cytidine 5'-phosphotransferase (MNXR59359_i), EC 2.7.1.48
   2 H(+) + CMP + dCDP <=> cytidine + dCTP(3-)  (intracellular)
   Genes: Shewana3_1762

17. dUTP:cytidine 5'-phosphotransferase (MNXR59360_i), EC 2.7.1.48
   2 H(+) + CMP + dUDP <=> cytidine + dUTP(3-)  (intracellular)
   Genes: Shewana3_1762

18. Cytidine-5'-monophosphate phosphohydrolase (MNXR3877_i), EC 3.1.3.1, 3.1.3.2, 3.1.3.5
   H2O + CMP <=> cytidine + phosphate  (intracellular)
   Genes: Shewana3_1121 or Shewana3_1224 or Shewana3_2146 or Shewana3_2454

19. Cytidine aminohydrolase (MNXR1374_i), EC 3.5.4.5
   H(+) + H2O + cytidine <=> NH4(+) + uridine  (intracellular)
   Genes: Shewana3_2573 or MetaCyc_GJ9K_2674_MONOMER

20. CTP aminohydrolase (MNXR1476_i), EC 3.5.4.13
   H(+) + H2O + CTP(3-) <=> UTP (3-) + NH4(+)  (intracellular)
   Genes: Shewana3_1763

21. UTP:ammonia ligase (ADP-forming) (MNXR1317_i), EC 6.3.4.2
   2 H(+) + CTP(3-) + ADP + phosphate <=> UTP (3-) + NH4(+) + ATP  (intracellular)
   Genes: Shewana3_1115

22. Cytosine aminohydrolase (MNXR1306_i), EC 3.5.4.1
   H(+) + H2O + cytosine <=> NH4(+) + uracil  (intracellular)
   Genes: Shewana3_2977

23. dCTP aminohydrolase (MNXR1475_i), EC 3.5.4.13, 3.5.4.14
   H(+) + H2O + dCTP(3-) <=> NH4(+) + dUTP(3-)  (intracellular)
   Genes: Shewana3_1763 or MetaCyc_GJ9K_1841_MONOMER

24. dUTP:uridine 5'-phosphotransferase (MNXR59355_i), EC 2.7.1.48
   2 H(+) + dUDP + UMP(2-) <=> uridine + dUTP(3-)  (intracellular)
   Genes: Shewana3_1762

25. 2'-Deoxyuridine 5'-triphosphate:oxydized-thioredoxin 2'-oxidoreductase (MNXR4651_i), EC 1.17.4.2
   thioredoxin disulfide + H2O + dUTP(3-) <=> UTP (3-) + thioredoxin  (intracellular)
   Genes: Shewana3_2603

26. 2'-Deoxyuridine 5'-diphosphate:oxidized-thioredoxin 2'-oxidoreductase (MNXR55892_i), EC 1.17.4.1
   thioredoxin + UDP <=> thioredoxin disulfide + H2O + dUDP  (intracellular)
   Genes: Shewana3_1968 or Shewana3_1969 or MetaCyc_GJ9K_2046_MONOMER or MetaCyc_GJ9K_2047_MONOMER

27. ATP:dUDP phosphotransferase (MNXR55763_i), EC 2.7.4.6
   H(+) + ATP + dUDP <=> dUTP(3-) + ADP  (intracellular)
   Genes: Shewana3_2272 or MetaCyc_GJ9K_2365_MONOMER

28. dUTP nucleotidohydrolase (MNXR1816_i), EC 3.6.1.19, 3.6.1.23
   H2O + dUTP(3-) <=> H(+) + diphosphate(3-) + dUMP  (intracellular)
   Genes: Shewana3_3772 or Shewana3_1189 or MetaCyc_GJ9K_3895_MONOMER

29. ATP:dUMP phosphotransferase (MNXR56041_i), EC 2.7.4.14, 2.7.4.22, 2.7.4.25, 2.7.4.4, 2.7.4.9, 2.7.4.-
   dUDP + ADP <=> dUMP + ATP  (intracellular)
   Genes: Shewana3_1766

30. ATP:deoxyuridine 5'-phosphotransferase (MNXR1812_i), EC 2.7.1.21, 2.7.1.76
   H(+) + dUMP + ADP <=> ATP + 2'-deoxyuridine  (intracellular)
   Genes: Shewana3_1410 or MetaCyc_GJ9K_1459_MONOMER

31. Deoxycytidine aminohydrolase (MNXR1478_i), EC 3.5.4.14, 3.5.4.5
   H(+) + H2O + 2'-deoxycytidine <=> NH4(+) + 2'-deoxyuridine  (intracellular)
   Genes: Shewana3_2573 or MetaCyc_GJ9K_2674_MONOMER

32. deoxyuridine:orthophosphate 2-deoxy-D-ribosyltransferase (MNXR1813_i), EC 2.4.2.1, 2.4.2.2, 2.4.2.23, 2.4.2.4
   2'-deoxyuridine + phosphate <=> uracil + 2-deoxy-alpha-D-ribose 1-phosphate(2-)  (intracellular)
   Genes: Shewana3_1044 or Shewana3_2503 or Shewana3_1042 or MetaCyc_GJ9K_1078_MONOMER

33. thymidine:phosphate deoxy-alpha-D-ribosyltransferase (MNXR5093_i), EC 2.4.2.2, 2.4.2.4
   thymidine + phosphate <=> thymine + 2-deoxy-alpha-D-ribose 1-phosphate(2-)  (intracellular)
   Genes: Shewana3_1042 or MetaCyc_GJ9K_1078_MONOMER

34. 5-Methylcytosine aminohydrolase (MNXR9867_i), EC 3.5.4.1
   H(+) + H2O + 5-methylcytosine <=> NH4(+) + thymine  (intracellular)
   Genes: Shewana3_2977

35. dCMP aminohydrolase (MNXR1461_i), EC 3.5.4.12, 3.5.4.14
   H(+) + H2O + dCMP(2-) <=> NH4(+) + dUMP  (intracellular)
   Genes: MetaCyc_GJ9K_3084_MONOMER

36. 5,10-Methylenetetrahydrofolate:dUMP C-methyltransferase (MNXR5095_i), EC 2.1.1.45
   (6R)-5,10-methylenetetrahydrofolate + dUMP <=> dTMP + dihydrofolate(2-)  (intracellular)
   Genes: Shewana3_3039 or MetaCyc_GJ9K_3146_MONOMER

37. ATP:dTMP phosphotransferase (MNXR55303_i), EC 2.7.4.12, 2.7.4.9
   dTDP + ADP <=> dTMP + ATP  (intracellular)
   Genes: Shewana3_1766 or MetaCyc_GJ9K_1844_MONOMER

38. Thymidylate 5'-phosphohydrolase (MNXR3878_i), EC 3.1.3.35, 3.1.3.5
   H2O + dTMP <=> thymidine + phosphate  (intracellular)
   Genes: Shewana3_1121 or Shewana3_1224 or Shewana3_2146 or Shewana3_2454

39. ATP:thymidine 5'-phosphotransferase (MNXR5091_i), EC 2.7.1.21
   H(+) + dTMP + ADP <=> ATP + thymidine  (intracellular)
   Genes: Shewana3_1410 or MetaCyc_GJ9K_1459_MONOMER

40. Uridine:phosphate alpha-D-ribosyltransferase (MNXR4548_i), EC 2.4.2.2, 2.4.2.3
   uridine + phosphate <=> uracil + alpha-D-ribose 1-phosphate(2-)  (intracellular)
   Genes: Shewana3_3680 or MetaCyc_GJ9K_3793_MONOMER

41. uracil hydro-lyase (adding D-ribose 5-phosphate;pseudouridine-5'-phosphate-forming) (MNXR56054_i), EC 3.2.-.-, 4.2.1.70
   H2O + pseudouridine 5'-phosphate(2-) <=> uracil + D-ribose 5-phosphate  (intracellular)
   Genes: MetaCyc_GJ9K_1067_MONOMER or MetaCyc_GJ9K_2824_MONOMER

42. UTP:RNA uridylyltransferase (MNXR59158_i), EC 2.7.7.48, 2.7.7.52, 2.7.7.6
   diphosphate(3-) + A 3'-phosphopolynucleotide <=> UTP (3-) + A 3'-phosphopolynucleotide  (intracellular)
   Genes: Shewana3_0192 or Shewana3_0193 or Shewana3_0224 or Shewana3_3811

43. polyribonucleotide:phosphate uridylyltransferase (MNXR59153_i), EC 2.7.7.8
   UDP + A 3'-phosphopolynucleotide <=> A 3'-phosphopolynucleotide + phosphate  (intracellular)
   Genes: Shewana3_1035

44. CTP:RNA cytidylyltransferase (DNA-directed) (MNXR59157_i), EC 2.7.7.48, 2.7.7.6
   A 3'-phosphopolynucleotide + CTP(3-) <=> diphosphate(3-) + A 3'-phosphopolynucleotide  (intracellular)
   Genes: Shewana3_0192 or Shewana3_0193 or Shewana3_0224 or Shewana3_3811

45. polyribonucleotide:phosphate cytidylyltransferase (MNXR59155_i), EC 2.7.7.8
   CDP + A 3'-phosphopolynucleotide <=> A 3'-phosphopolynucleotide + phosphate  (intracellular)
   Genes: Shewana3_1035

46. Deoxycytidine triphosphate:DNA deoxynucleotidyltransferase (DNA-directed) (MNXR14584_i), EC 2.7.7.7
   diphosphate(3-) + DNA <=> dCTP(3-) + DNA  (intracellular)
   Genes: Shewana3_0010 or Shewana3_0999 or Shewana3_1132 or Shewana3_1577 or Shewana3_1767 or Shewana3_2251 or Shewana3_2365 or Shewana3_2446 or Shewana3_2800 or Shewana3_4109

47. dCTP:uridine 5'-phosphotransferase (MNXR59354_i), EC 2.7.1.48
   2 H(+) + dCDP + UMP(2-) <=> uridine + dCTP(3-)  (intracellular)
   Genes: Shewana3_1762

48. 2'-Deoxyuridine 5'-triphosphate:oxydized-thioredoxin 2'-oxidoreductase (MNXR4649_i), EC 1.17.4.2
   thioredoxin + CTP(3-) <=> thioredoxin disulfide + H2O + dCTP(3-)  (intracellular)
   Genes: Shewana3_2603

49. ATP:dCDP phosphotransferase (MNXR55764_i), EC 2.7.4.6
   H(+) + ATP + dCDP <=> dCTP(3-) + ADP  (intracellular)
   Genes: Shewana3_2272 or MetaCyc_GJ9K_2365_MONOMER

50. NADPH:oxidized-thioredoxin oxidoreductase (MNXR5117_i), EC 1.6.4.5, 1.8.1.9
   H(+) + thioredoxin disulfide + NADPH <=> thioredoxin + NADP(+)  (intracellular)
   Genes: Shewana3_2047 or MetaCyc_GJ9K_2128_MONOMER or MetaCyc_GJ9K_2178_MONOMER

51. 2'-Deoxycytidine diphosphate:oxidized-thioredoxin 2'-oxidoreductase (MNXR55890_i), EC 1.17.4.1
   thioredoxin + CDP <=> thioredoxin disulfide + H2O + dCDP  (intracellular)
   Genes: Shewana3_1968 or Shewana3_1969

52. ATP:dCMP phosphotransferase (MNXR55188_i), EC 2.7.4.14, 2.7.4.25, 2.7.4.-
   dCDP + ADP <=> dCMP(2-) + ATP  (intracellular)
   Genes: Shewana3_1976 or MetaCyc_GJ9K_2054_MONOMER

53. 2'-Deoxycytidine 5'-monophosphate phosphohydrolase (MNXR3876_i), EC 3.1.3.-, 3.1.3.5
   H2O + dCMP(2-) <=> 2'-deoxycytidine + phosphate  (intracellular)
   Genes: Shewana3_1121 or Shewana3_1224 or Shewana3_2146 or Shewana3_2454

54. dCDP nucleotidohydrolase (MNXR55753_i), EC 3.6.1.12, 3.6.1.15, 3.6.1.19, 3.6.1.6, 3.6.1.9
   H2O + dCDP <=> H(+) + dCMP(2-) + phosphate  (intracellular)
   Genes: Shewana3_1976

55. dATP:uridine 5'-phosphotransferase (MNXR59266_i), EC 2.7.1.48
   H(+) + dADP + UMP(2-) <=> dATP + uridine  (intracellular)
   Genes: Shewana3_1762

56. dGTP:uridine 5'-phosphotransferase (MNXR59295_i), EC 2.7.1.48
   2 H(+) + dGDP + UMP(2-) <=> uridine + dGTP(3-)  (intracellular)
   Genes: Shewana3_1762

57. dTTP:uridine 5'-phosphotransferase (MNXR59320_i), EC 2.7.1.48
   2 H(+) + dTDP + UMP(2-) <=> uridine + dTTP(3-)  (intracellular)
   Genes: Shewana3_1762

58. deoxythymidine triphosphate:DNA deoxynucleotidyltransferase (DNA-directed) (MNXR14585_i), EC 2.7.7.7
   diphosphate(3-) + DNA <=> dTTP(3-) + DNA  (intracellular)
   Genes: Shewana3_0010 or Shewana3_0999 or Shewana3_1132 or Shewana3_1577 or Shewana3_1767 or Shewana3_2251 or Shewana3_2365 or Shewana3_2446 or Shewana3_2800 or Shewana3_4109

59. ATP:dTDP phosphotransferase (MNXR55761_i), EC 2.7.4.6
   H(+) + dTDP + ATP <=> dTTP(3-) + ADP  (intracellular)
   Genes: Shewana3_2272 or MetaCyc_GJ9K_2365_MONOMER

60. Uridine 5'-monophosphate phosphohydrolase (MNXR3875_i), EC 3.1.3.1, 3.1.3.2, 3.1.3.25, 3.1.3.31, 3.1.3.5, 3.1.4.16
   H2O + UMP(2-) <=> uridine + phosphate  (intracellular)
   Genes: Shewana3_1121 or Shewana3_1224 or Shewana3_2146 or Shewana3_2454

61. Uridine triphosphate pyrophosphohydrolase (MNXR3903_i), EC 3.1.3.31, 3.1.4.1, 3.6.1.19, 3.6.1.23, 3.6.1.8, 3.6.1.9
   H(+) + diphosphate(3-) + UMP(2-) <=> UTP (3-) + H2O  (intracellular)
   Genes: Shewana3_1114 or Shewana3_1189

62. ATP:UDP phosphotransferase (MNXR55759_i), EC 2.7.4.6
   H(+) + UDP + ATP <=> UTP (3-) + ADP  (intracellular)
   Genes: Shewana3_2272

63. UTP:L-glutamine amido-ligase (ADP-forming) (MNXR32700_i), EC 6.3.4.2
   2 H(+) + CTP(3-) + ADP + L-glutamate + phosphate <=> UTP (3-) + H2O + ATP + L-glutamine zwitterion  (intracellular)
   Genes: Shewana3_1115 or MetaCyc_GJ9K_1151_MONOMER

64. hydrogen-carbonate:L-glutamine amido-ligase (ADP-forming, carbamate-phosphorylating) (MNXR33037_i), EC 6.3.5.5
   H2O + 2 ATP + L-glutamine zwitterion + bicarbonate <=> 2 H(+) + carbamoyl phosphate(2-) + 2 ADP + L-glutamate + phosphate  (intracellular)
   Genes: Shewana3_0967 or Shewana3_0968 or MetaCyc_GJ9K_3552_MONOMER or MetaCyc_GJ9K_992_MONOMER or MetaCyc_GJ9K_993_MONOMER

65. carbamoyl-phosphate:L-aspartate carbamoyltransferase (MNXR856_i), EC 2.1.3.2
   H(+) + N-carbamoyl-L-aspartate(2-) + phosphate <=> carbamoyl phosphate(2-) + L-aspartate(1-)  (intracellular)
   Genes: Shewana3_3070 or MetaCyc_GJ9K_3177_MONOMER

66. UTP phosphohydrolase (MNXR55756_i), EC 3.1.3.31, 3.1.3.8, 3.6.1.15, 3.6.1.28, 3.6.1.3, 3.6.1.39, 3.6.1.5, 3.6.1.6, 3.6.1.9, 3.6.3.44, 3.6.4.1, 3.6.4.12, 3.6.4.13, 3.6.4.2, 3.6.4.8, 3.6.4.9
   H(+) + H(+) + UDP + phosphate <=> UTP (3-) + H2O  (intracellular)

67. CTP diphosphohydrolase (diphosphate-forming) (MNXR3899_i), EC 3.6.1.-, 3.6.1.19, 3.6.1.8
   H2O + CTP(3-) <=> H(+) + diphosphate(3-) + CMP  (intracellular)
   Genes: Shewana3_1114

68. UDP-glucose glucophosphohydrolase (MNXR39729_i), EC 3.6.1.45, 3.6.1.8, 3.6.1.9
   H2O + UDP-D-glucose(2-) <=> 2 H(+) + UMP(2-) + alpha-D-glucose 1-phosphate(2-)  (intracellular)
   Genes: Shewana3_1114

69. UDP phosphohydrolase (MNXR55754_i), EC 3.1.3.31, 3.6.1.15, 3.6.1.22, 3.6.1.42, 3.6.1.5, 3.6.1.6, 3.6.1.9, 3.6.4.9
   UDP + H2O <=> H(+) + UMP(2-) + phosphate  (intracellular)

70. (S)-dihydroorotate:fumarate oxidoreductase (MNXR9364_i), EC 1.3.98.1
   orotate + succinate(2-) <=> (S)-dihydroorotate + fumarate(2-)  (intracellular)
   Genes: Shewana3_1786 or MetaCyc_GJ9K_1864_MONOMER

71. (S)-dihydroorotate amidohydrolase (MNXR1576_i), EC 3.5.2.3
   H2O + (S)-dihydroorotate <=> H(+) + N-carbamoyl-L-aspartate(2-)  (intracellular)
   Genes: Shewana3_3263 or MetaCyc_GJ9K_3377_MONOMER

72. (S)-dihydroorotate:quinone oxidoreductase (MNXR59294_i), EC 1.3.5.2
   orotate + a quinol <=> a quinone + (S)-dihydroorotate  (intracellular)
   Genes: Shewana3_1786

73. (S)-dihydroorotate:NAD+ oxidoreductase (MNXR5700_i), EC 1.3.1.14, 1.3.3.2, 1.3.99.11
   H(+) + NADH(2-) + orotate <=> (S)-dihydroorotate + NAD(+)  (intracellular)
   Genes: Shewana3_1786 or MetaCyc_GJ9K_1864_MONOMER

74. 2',3'-Cyclic UMP 3'-nucleotidohydrolase (MNXR34_i), EC 3.1.4.16
   H2O + 2',3'-cyclic UMP <=> H(+) + 3'-UMP  (intracellular)
   Genes: Shewana3_1585

75. 2',3'-Cyclic CMP 3'-nucleotidohydrolase (MNXR35_i), EC 3.1.4.16
   H2O + 2',3'-cyclic CMP <=> H(+) + 3'-CMP  (intracellular)
   Genes: Shewana3_1585

76. ATP:pseudouridine 5'-phosphotransferase (MNXR8046_i), EC 2.7.1.83
   H(+) + pseudouridine 5'-phosphate(2-) + ADP <=> ATP + pseudouridine  (intracellular)

77. ATP:CDP phosphotransferase (MNXR55760_i), EC 2.7.4.3, 2.7.4.6
   H(+) + CDP + ATP <=> CTP(3-) + ADP  (intracellular)
   Genes: Shewana3_2272 or MetaCyc_GJ9K_2365_MONOMER

78. CTP phosphohydrolase (MNXR55788_i), EC 3.1.3.2, 3.1.3.8, 3.1.4.16, 3.1.4.37, 3.6.1.15, 3.6.1.28, 3.6.1.3, 3.6.1.5, 3.6.1.6, 3.6.1.9, 3.6.3.44, 3.6.4.1, 3.6.4.12, 3.6.4.13, 3.6.4.2, 3.6.4.8, 3.6.4.9
   H2O + CTP(3-) <=> H(+) + CDP + phosphate  (intracellular)

79. ATP:CMP phosphotransferase (MNXR55182_i), EC 2.7.4.14, 2.7.4.25, 2.7.4.3
   CDP + ADP <=> ATP + CMP  (intracellular)
   Genes: Shewana3_1976 or MetaCyc_GJ9K_2054_MONOMER

80. CDP phosphohydrolase (MNXR59079_i), EC 3.1.3.2, 3.1.3.31, 3.1.4.16, 3.1.4.37, 3.6.1.15, 3.6.1.5, 3.6.1.6, 3.6.1.9, 3.6.4.9
   H2O + CDP <=> H(+) + CMP + phosphate  (intracellular)